UDP-alpha-D-xylose biosynthesis in Micromonospora echinaurantiaca

Class: Nucleotide-sugar biosynthesis. Proteins placed by automatic annotation (unreviewed entries).

Other members. Genes: GA0070609_5736 (A0A1C5K8Z3)
